# Predicted complex SIGMAR1-VKORC1L1
Organism: Homo sapiens
Complex Portal accession: CPX-16067

Components:
1. VKORC1L1 (Vitamin K epoxide reductase complex subunit 1-like protein 1, UniProt Q8N0U8)
2. SIGMAR1 (Sigma non-opioid intracellular receptor 1, UniProt Q99720)

hu.MAP: huMAP3_05017.1
Evidence: machine learning method evidence used in automatic assertion (ECO:0008004)